Pathway: Non-homologous end-joining - Mycolicibacterium helvum
KEGG pathway mhev03450
Organism: Mycolicibacterium helvum (Prokaryotes > Bacteria > Actinomycetota > Mycolicibacterium)
Derived from the reference map by orthology, which does not show that the pathway is active here.
Class: Genetic Information Processing > Replication and repair

Nonhomologous end joining (NHEJ) eliminates DNA double-strand breaks (DSBs) by direct ligation. NHEJ involves binding of the KU heterodimer to double-stranded DNA ends, recruitment of DNA-PKcs (MRX complex in yeast), processing of ends, and recruitment of the DNA ligase IV (LIG4)-XRCC4 complex, which brings about ligation. A recent study shows that bacteria accomplish NHEJ using just two proteins (Ku and DNA ligase), whereas eukaryotes require many factors. NHEJ repairs DSBs at all stages of the cell cycle, bringing about the ligation of two DNA DSBs without the need for sequence homology, and so is error-prone.

Genes
- ku (MHEL_31400): non-homologous end joining protein Ku [K10979]
- ligD_2 (MHEL_31420): multifunctional non-homologous end joining protein LigD [K01971; EC 6.5.1.1]
